A KEGG organism pathway
Organism: Candidatus Beckwithbacteria bacterium GW2011_GWC1_49_16 (Prokaryotes > Bacteria > Bacteria incertae sedis > Bacteria candidate phyla)
Genes are placed on KEGG's reference pathway by orthology. The organism may not use every step.

Genes
atpA (UY43_C0001G0531): ATP synthase F1 subunit alpha, F-type H+-transporting ATPase subunit alpha [K02111; EC 7.1.2.2, 7.2.2.1]
UY43_C0001G0529: ATP synthase F1 subcomplex subunit beta, F-type H+-transporting ATPase subunit beta [K02112; EC 7.1.2.2, 7.2.2.1]
atpG (UY43_C0001G0530): ATP synthase F1 subunit gamma, F-type H+-transporting ATPase subunit gamma [K02115]
atpH (UY43_C0001G0532): F1Fo ATPase subunit delta, F-type H+-transporting ATPase subunit delta [K02113]
atpC (UY43_C0001G0528): F0F1 ATP synthase subunit epsilon, F-type H+-transporting ATPase subunit epsilon [K02114]
UY43_C0001G0535: ATP synthase F0 subunit A, F-type H+-transporting ATPase subunit a [K02108]
atpF (UY43_C0001G0533): F0F1-type ATP synthase subunit b, F-type H+-transporting ATPase subunit b [K02109]
atpE (UY43_C0001G0534): ATP synthase subunit c, F-type H+-transporting ATPase subunit c [K02110]

This pathway is Oxidative phosphorylation - Candidatus Beckwithbacteria bacterium GW2011_GWC1_49_16.
KEGG pathway mib00190
Class: Metabolism > Energy metabolism

Modules complete in this genome
F-type ATPase, prokaryotes and chloroplasts (M00157)
